One subsystem of AGORA2 Colibacter massiliensis DSM 103304, a genome-scale metabolic model of Colibacter massiliensis DSM 103304, version 2.01: 135 reactions and 56 genes.

1. 1,2 diacylglycerol transport (extracellular to cytoplasm, n-C18:0)
   1,2-Diacyl-sn-glycerol (dioctadecanoyl, n-C18:0) [extracellular space] -> 1,2-Diacyl-sn-glycerol (dioctadecanoyl, n-C18:0) [cytosol]

2. S-Propane-1,2-diol facilitated transport
   (S)-propane-1,2-diol [extracellular space] <-> (S)-propane-1,2-diol [cytosol]

3. 2-Demethylmenaquinone 8 uptake via ABC transporter
   2-Demethylmenaquinone 8 [extracellular space] + ATP [cytosol] + Water [cytosol] -> 2-Demethylmenaquinone 8 [cytosol] + ADP [cytosol] + proton [cytosol] + hydrogenphosphate [cytosol]

4. Acetoacetate Transport via Proton Symport
   Acetoacetate [extracellular space] + proton [extracellular space] <-> Acetoacetate [cytosol] + proton [cytosol]
   Genes: BQ2674_RS01640 or BQ2674_RS00230
   MetaNetX MNXR95207

5. Acetaldehyde Reversible Transport
   Acetaldehyde [extracellular space] <-> Acetaldehyde [cytosol]
   MetaNetX MNXR95212

6. N-acetylglucosamine transport via proton symport irreversible
   N-acetyl-D-glucosamine [extracellular space] + proton [extracellular space] -> N-acetyl-D-glucosamine [cytosol] + proton [cytosol]

7. N-Acetyl-D-glucosamine transport via PEP:Pyr PTS, EC 2.7.1.69
   N-acetyl-D-glucosamine [extracellular space] + Phosphoenolpyruvate [cytosol] -> N-acetyl-D-glucosamine 6-phosphate(2-) [cytosol] + Pyruvate [cytosol]
   Genes: BQ2674_RS07050
   MetaNetX MNXR81468

8. acetate transporter
   Acetate [extracellular space] <-> Acetate [cytosol]

9. Adenosylcobalamin transport via ABC system
   Adenosylcobalamin [extracellular space] + ATP [cytosol] + Water [cytosol] -> Adenosylcobalamin [cytosol] + ADP [cytosol] + proton [cytosol] + hydrogenphosphate [cytosol]
   Genes: BQ2674_RS06660
   MetaNetX MNXR79875

10. D-alanyl-D-alanine (DalaDala) transport via ABC system
   D-Alanyl-D-alanine [extracellular space] + ATP [cytosol] + Water [cytosol] -> ADP [cytosol] + D-Alanyl-D-alanine [cytosol] + proton [cytosol] + hydrogenphosphate [cytosol]
   Genes: BQ2674_RS00270 or BQ2674_RS00265

11. L-alanyl-L-aspartate transport via ABC system
   L-alanyl-L-aspartate [extracellular space] + ATP [cytosol] + Water [cytosol] -> ADP [cytosol] + L-alanyl-L-aspartate [cytosol] + proton [cytosol] + hydrogenphosphate [cytosol]
   Genes: BQ2674_RS00275
   MetaNetX MNXR66728

12. L-alanyl-L-glutamine transport via ABC system
   L-alanyl-L-glutamine [extracellular space] + ATP [cytosol] + Water [cytosol] -> ADP [cytosol] + L-alanyl-L-glutamine [cytosol] + proton [cytosol] + hydrogenphosphate [cytosol]
   Genes: BQ2674_RS00275
   MetaNetX MNXR66733

13. L-alanyl-L-glutamate transport via ABC system
   L-alanyl-L-glutamate [extracellular space] + ATP [cytosol] + Water [cytosol] -> ADP [cytosol] + L-alanyl-L-glutamate [cytosol] + proton [cytosol] + hydrogenphosphate [cytosol]
   Genes: BQ2674_RS00275
   MetaNetX MNXR27782

14. L-alanylglycine transport via ABC system
   L-alanylglycine [extracellular space] + ATP [cytosol] + Water [cytosol] -> ADP [cytosol] + L-alanylglycine [cytosol] + proton [cytosol] + hydrogenphosphate [cytosol]
   Genes: BQ2674_RS00275
   MetaNetX MNXR66734

15. L-alanyl-L-histidine transport via ABC system
   L-alanyl-L-histidine [extracellular space] + ATP [cytosol] + Water [cytosol] -> ADP [cytosol] + L-alanyl-L-histidine [cytosol] + proton [cytosol] + hydrogenphosphate [cytosol]
   Genes: BQ2674_RS00275
   MetaNetX MNXR66735

16. L-alanyl-L-leucine transport via ABC system
   L-alanyl-L-leucine [extracellular space] + ATP [cytosol] + Water [cytosol] -> ADP [cytosol] + L-alanyl-L-leucine [cytosol] + proton [cytosol] + hydrogenphosphate [cytosol]
   Genes: BQ2674_RS00275
   MetaNetX MNXR66736

17. L-alanyl-L-threonine transport via ABC system
   L-alanyl-L-threonine [extracellular space] + ATP [cytosol] + Water [cytosol] -> ADP [cytosol] + L-alanyl-L-threonine [cytosol] + proton [cytosol] + hydrogenphosphate [cytosol]
   Genes: BQ2674_RS00275
   MetaNetX MNXR79909

18. AMP transport in via proton symport, irreversible
   AMP [extracellular space] + proton [extracellular space] -> AMP [cytosol] + proton [cytosol]

19. arbutin transport via PEP:Pyr PTS
   Arbutin [extracellular space] + Phosphoenolpyruvate [cytosol] -> Arbutin 6-phosphate [cytosol] + Pyruvate [cytosol]
   Genes: BQ2674_RS07050
   MetaNetX MNXR27756

20. L-arabinose transport via ABC system, EC 3.6.3.17
   L-arabinose [extracellular space] + ATP [cytosol] + Water [cytosol] -> ADP [cytosol] + L-arabinose [cytosol] + proton [cytosol] + hydrogenphosphate [cytosol]
   MetaNetX MNXR774

21. L arginine transport in via proton symport
   L-arginine [extracellular space] + proton [extracellular space] -> L-arginine [cytosol] + proton [cytosol]
   MetaNetX MNXR786

22. arsenobetaine transport in via ABC system
   Arsenobetaine [extracellular space] + ATP [cytosol] + Water [cytosol] -> ADP [cytosol] + Arsenobetaine [cytosol] + proton [cytosol] + hydrogenphosphate [cytosol]
   Genes: BQ2674_RS00175 and BQ2674_RS00170 and BQ2674_RS00175
   MetaNetX MNXR79898

23. L-asparagine reversible transport via proton symport
   L-asparagine [extracellular space] + proton [extracellular space] <-> L-asparagine [cytosol] + proton [cytosol]
   MetaNetX MNXR849

24. L-aspartate reversible transport via proton symport
   L-aspartate [extracellular space] + proton [extracellular space] <-> L-aspartate [cytosol] + proton [cytosol]
   Genes: BQ2674_RS08000
   MetaNetX MNXR873

25. Transport of (R)-3-hydroxybutanoate [extraorganism-cytosol](passive)
   (R)-3-hydroxybutyrate [extracellular space] <-> (R)-3-hydroxybutyrate [cytosol]
   Genes: BQ2674_RS02885
   MetaNetX MNXR29431

26. Biotin transport via ABC system
   ATP [cytosol] + Biotin [extracellular space] + Water [cytosol] -> ADP [cytosol] + Biotin [cytosol] + proton [cytosol] + hydrogenphosphate [cytosol]
   Genes: BQ2674_RS05050
   MetaNetX MNXR27598

27. Butyrate Transport via Proton Symport, Reversible
   Butyrate [extracellular space] + proton [extracellular space] <-> Butyrate [cytosol] + proton [cytosol]
   Genes: BQ2674_RS00230 or BQ2674_RS01640
   MetaNetX MNXR96353

28. Benzamide transport via proton symport
   Benzamide [extracellular space] + proton [extracellular space] <-> Benzamide [cytosol] + proton [cytosol]

29. beta-glucuronidase reaction product export Benzoate
   benzoate [cytosol] -> benzoate [extracellular space]

30. Calcium transport via proton antiport, irreversible
   calcium(2+) [extracellular space] + proton [cytosol] -> calcium(2+) [cytosol] + proton [extracellular space]
   MetaNetX MNXR1036

31. Cob(1)alamin transport via ABC system, EC 3.6.3.33
   ATP [cytosol] + Cob(I)alamin [extracellular space] + Water [cytosol] -> ADP [cytosol] + Cob(I)alamin [cytosol] + proton [cytosol] + hydrogenphosphate [cytosol]
   Genes: BQ2674_RS06660
   MetaNetX MNXR81871

32. Cob(II)alamin transport via ABC system
   ATP [cytosol] + Cob(II)alamin [extracellular space] + Water [cytosol] -> ADP [cytosol] + Cob(II)alamin [cytosol] + proton [cytosol] + hydrogenphosphate [cytosol]
   Genes: BQ2674_RS06660
   MetaNetX MNXR79901

33. cadmium transport out via ABC system, EC 3.6.3.3, 3.6.3.46
   ATP [cytosol] + Cadmium [cytosol] + Water [cytosol] -> ADP [cytosol] + Cadmium [extracellular space] + proton [cytosol] + hydrogenphosphate [cytosol]
   Genes: BQ2674_RS07045 or BQ2674_RS01615 or BQ2674_RS05430
   MetaNetX MNXR19981

34. Cellobiose transport via ATP transporter
   ATP [cytosol] + cellobiose [extracellular space] + Water [cytosol] -> ADP [cytosol] + cellobiose [cytosol] + proton [cytosol] + hydrogenphosphate [cytosol]

35. L-cysteinylglycine transport via ABC system
   ATP [cytosol] + L-cysteinylglycine [extracellular space] + Water [cytosol] -> ADP [cytosol] + L-cysteinylglycine [cytosol] + proton [cytosol] + hydrogenphosphate [cytosol]
   Genes: BQ2674_RS00275 or BQ2674_RS00265 or BQ2674_RS00270
   MetaNetX MNXR1130

36. Chloride/proton antiport
   2 Chloride [extracellular space] + proton [cytosol] <-> 2 Chloride [cytosol] + proton [extracellular space]
   Genes: BQ2674_RS07785

37. CO2 Transporter via Diffusion
   Carbon dioxide [extracellular space] <-> Carbon dioxide [cytosol]
   MetaNetX MNXR96810

38. cobalt transport in/out via permease (no H+)
   Co2+ [cytosol] <-> Co2+ [extracellular space]
   Genes: BQ2674_RS03320
   MetaNetX MNXR82021

39. chromate transport out via proton antiport
   chromate [cytosol] + proton [extracellular space] <-> chromate [extracellular space] + proton [cytosol]
   Genes: BQ2674_RS06645 or BQ2674_RS06650
   MetaNetX MNXR79905

40. Crotono-betaine ABC transport
   ATP [cytosol] + crotonobetaine [extracellular space] + Water [cytosol] -> ADP [cytosol] + crotonobetaine [cytosol] + proton [cytosol] + hydrogenphosphate [cytosol]
   Genes: BQ2674_RS00175 and BQ2674_RS00175 and BQ2674_RS00170
   MetaNetX MNXR1315

41. D-Alanine Transport via Proton Symport
   D-alanine [extracellular space] + proton [extracellular space] <-> D-alanine [cytosol] + proton [cytosol]
   Genes: (BQ2674_RS06775 or BQ2674_RS03345) or (BQ2674_RS06775 or BQ2674_RS03345)
   MetaNetX MNXR97135

42. M-diaminopimelic acid ABC transport
   meso-2,6-Diaminoheptanedioate [extracellular space] + ATP [cytosol] + Water [cytosol] -> meso-2,6-Diaminoheptanedioate [cytosol] + ADP [cytosol] + proton [cytosol] + hydrogenphosphate [cytosol]
   MetaNetX MNXR1433

43. d_Serine transport via proton symport
   proton [extracellular space] + D-serine [extracellular space] <-> proton [cytosol] + D-serine [cytosol]
   Genes: BQ2674_RS06775 or BQ2674_RS03345
   MetaNetX MNXR1803

44. ethanol reversible transport via proton symport
   Ethanol [extracellular space] + proton [extracellular space] <-> Ethanol [cytosol] + proton [cytosol]

45. iron (III) transport via ABC system, EC 3.6.3.30
   ATP [cytosol] + Fe3+ [extracellular space] + Water [cytosol] -> ADP [cytosol] + Fe3+ [cytosol] + proton [cytosol] + hydrogenphosphate [cytosol]
   MetaNetX MNXR2227

46. Folate Transport via Proton Symport
   Folate [extracellular space] + proton [extracellular space] <-> Folate [cytosol] + proton [cytosol]
   MetaNetX MNXR99612

47. formate transport in via proton symport
   Formate [extracellular space] + proton [extracellular space] <-> Formate [cytosol] + proton [cytosol]
   Genes: BQ2674_RS06900
   MetaNetX MNXR2278

48. D-fructose transport via PEP:Pyr PTS
   D-Fructose [extracellular space] + Phosphoenolpyruvate [cytosol] -> D-Fructose 1-phosphate [cytosol] + Pyruvate [cytosol]
   Genes: BQ2674_RS07050
   MetaNetX MNXR82881

49. Galactitol transport via PEP:Pyr PTS
   galactitol [extracellular space] + Phosphoenolpyruvate [cytosol] -> Galactitol 1-phosphate [cytosol] + Pyruvate [cytosol]
   Genes: BQ2674_RS07050
   MetaNetX MNXR2532

50. D-galactose transport via ABC system, EC 3.6.3.17
   ATP [cytosol] + D-Galactose [extracellular space] + Water [cytosol] -> ADP [cytosol] + D-Galactose [cytosol] + proton [cytosol] + hydrogenphosphate [cytosol]
   MetaNetX MNXR50923

51. D-glucosamine transport via PEP:Pyr PTS
   D-Glucosamine [extracellular space] + Phosphoenolpyruvate [cytosol] -> D-Glucosamine 6-phosphate [cytosol] + Pyruvate [cytosol]
   Genes: BQ2674_RS07050
   MetaNetX MNXR2545

52. gbbtn[c] ABC transport
   ATP [cytosol] + gamma-butyrobetaine [extracellular space] + Water [cytosol] -> ADP [cytosol] + gamma-butyrobetaine [cytosol] + proton [cytosol] + hydrogenphosphate [cytosol]
   Genes: BQ2674_RS00170 and BQ2674_RS00175 and BQ2674_RS00175
   MetaNetX MNXR93926

53. D-gluconate transport via proton symport, reversible
   D-gluconate [extracellular space] + proton [extracellular space] <-> D-gluconate [cytosol] + proton [cytosol]
   Genes: BQ2674_RS04420
   MetaNetX MNXR2667

54. D-glucose transport via ABC system, EC 3.6.3.17
   ATP [cytosol] + D-glucose [extracellular space] + Water [cytosol] -> ADP [cytosol] + D-glucose [cytosol] + proton [cytosol] + hydrogenphosphate [cytosol]
   MetaNetX MNXR93922

55. D-glucose transport via PEP:Pyr PTS
   D-glucose [extracellular space] + Phosphoenolpyruvate [cytosol] -> D-Glucose 6-phosphate [cytosol] + Pyruvate [cytosol]
   Genes: BQ2674_RS05510 or (BQ2674_RS07050 and BQ2674_RS05510) or BQ2674_RS05510 or BQ2674_RS05510 or BQ2674_RS07055
   MetaNetX MNXR93928

56. L-glutamine transport via ABC system, EC 3.6.3.21
   ATP [cytosol] + L-glutamine [extracellular space] + Water [cytosol] -> ADP [cytosol] + L-glutamine [cytosol] + proton [cytosol] + hydrogenphosphate [cytosol]
   Genes: BQ2674_RS08310 or BQ2674_RS08300
   MetaNetX MNXR2704

57. 4-aminobutyrate/glutamate antiport
   4-Aminobutanoate [cytosol] + L-glutamate [extracellular space] <-> 4-Aminobutanoate [extracellular space] + L-glutamate [cytosol]
   Genes: BQ2674_RS06310
   MetaNetX MNXR31598

58. L-glutamate transport via proton symport, reversible
   L-glutamate [extracellular space] + proton [extracellular space] <-> L-glutamate [cytosol] + proton [cytosol]
   Genes: BQ2674_RS08000
   MetaNetX MNXR31615

59. Na+/glutamate symport (reversible)
   L-glutamate [extracellular space] + Sodium [extracellular space] <-> L-glutamate [cytosol] + Sodium [cytosol]
   Genes: BQ2674_RS08000
   MetaNetX MNXR31616

60. Glycyl-L-asparagine transport via ABC system
   ATP [cytosol] + Glycyl-L-asparagine [extracellular space] + Water [cytosol] -> ADP [cytosol] + Glycyl-L-asparagine [cytosol] + proton [cytosol] + hydrogenphosphate [cytosol]
   Genes: BQ2674_RS00275
   MetaNetX MNXR66738

61. Glycyl-L-aspartate transport via ABC system
   ATP [cytosol] + Glycyl-L-aspartate [extracellular space] + Water [cytosol] -> ADP [cytosol] + Glycyl-L-aspartate [cytosol] + proton [cytosol] + hydrogenphosphate [cytosol]
   Genes: BQ2674_RS00275
   MetaNetX MNXR66732

62. Glycine betaine transport via ABC system
   ATP [cytosol] + glycine betaine [extracellular space] + Water [cytosol] -> ADP [cytosol] + glycine betaine [cytosol] + proton [cytosol] + hydrogenphosphate [cytosol]
   Genes: (BQ2674_RS00175 and BQ2674_RS00170 and BQ2674_RS00175) or BQ2674_RS00170
   MetaNetX MNXR2744

63. Gly-Cys ABC transporter
   ATP [cytosol] + Gly-Cys [extracellular space] + Water [cytosol] -> ADP [cytosol] + Gly-Cys [cytosol] + proton [cytosol] + hydrogenphosphate [cytosol]
   Genes: BQ2674_RS00275
   MetaNetX MNXR29608

64. Glycyl-L-glutamine transport via ABC system
   ATP [cytosol] + Glycyl-L-glutamine [extracellular space] + Water [cytosol] -> ADP [cytosol] + Glycyl-L-glutamine [cytosol] + proton [cytosol] + hydrogenphosphate [cytosol]
   Genes: BQ2674_RS00275
   MetaNetX MNXR66739

65. Glycyl-L-glutamate transport via ABC system
   ATP [cytosol] + Glycyl-L-glutamate [extracellular space] + Water [cytosol] -> ADP [cytosol] + Glycyl-L-glutamate [cytosol] + proton [cytosol] + hydrogenphosphate [cytosol]
   Genes: BQ2674_RS00275
   MetaNetX MNXR66729

66. Transport of Glycylleucine by the Apical Pept1 Amino Acid Transporters
   Glycylleucine [extracellular space] + proton [extracellular space] -> Glycylleucine [cytosol] + proton [cytosol]
   Genes: BQ2674_RS00275
   MetaNetX MNXR100350

67. Glycyl-L-methionine transport via ABC system
   ATP [cytosol] + Glycyl-L-methionine [extracellular space] + Water [cytosol] -> ADP [cytosol] + Glycyl-L-methionine [cytosol] + proton [cytosol] + hydrogenphosphate [cytosol]
   Genes: BQ2674_RS00275
   MetaNetX MNXR66730

68. Glycyl-L-phenylalanine transport via ABC system
   ATP [cytosol] + Glycylphenylalanine [extracellular space] + Water [cytosol] -> ADP [cytosol] + Glycylphenylalanine [cytosol] + proton [cytosol] + hydrogenphosphate [cytosol]
   Genes: BQ2674_RS00275
   MetaNetX MNXR29610

69. Glycyl-L-proline transport via ABC system
   ATP [cytosol] + Glycylproline [extracellular space] + Water [cytosol] -> ADP [cytosol] + Glycylproline [cytosol] + proton [cytosol] + hydrogenphosphate [cytosol]
   Genes: BQ2674_RS00275
   MetaNetX MNXR27780

70. Glycyl-L-tyrosine transport via ABC system
   ATP [cytosol] + Glycyl-L-tyrosine [extracellular space] + Water [cytosol] -> ADP [cytosol] + Glycyl-L-tyrosine [cytosol] + proton [cytosol] + hydrogenphosphate [cytosol]
   Genes: BQ2674_RS00275
   MetaNetX MNXR29611

71. Glycine Reversible Transport via Proton Symport
   Glycine [extracellular space] + proton [extracellular space] <-> Glycine [cytosol] + proton [cytosol]
   Genes: BQ2674_RS03345 or BQ2674_RS06775
   MetaNetX MNXR100368

72. guanosine transport in via proton symport
   Guanosine [extracellular space] + proton [extracellular space] -> Guanosine [cytosol] + proton [cytosol]
   MetaNetX MNXR100434

73. H2O Transport via Diffusion
   Water [extracellular space] <-> Water [cytosol]
   MetaNetX MNXR98641

74. Heme transport via ABC system, EC 3.6.3.41
   ATP [cytosol] + Water [cytosol] + Protoheme [extracellular space] -> ADP [cytosol] + proton [cytosol] + Protoheme [cytosol] + hydrogenphosphate [cytosol]
   MetaNetX MNXR76153

75. Mercury (Hg+2) ABC transporter
   ATP [cytosol] + Water [cytosol] + Hg2+ [cytosol] -> ADP [cytosol] + proton [cytosol] + Hg2+ [extracellular space] + hydrogenphosphate [cytosol]
   Genes: BQ2674_RS07045 or BQ2674_RS01615 or BQ2674_RS05430
   MetaNetX MNXR2956

76. L-histidine reversible transport via proton symport
   proton [extracellular space] + L-histidine [extracellular space] <-> proton [cytosol] + L-histidine [cytosol]
   MetaNetX MNXR2972

77. L-isoleucine reversible transport via proton symport
   proton [extracellular space] + L-isoleucine [extracellular space] <-> proton [cytosol] + L-isoleucine [cytosol]
   MetaNetX MNXR3095

78. Transport of Inositol via Proton Symport, EC 2.6.1.42
   proton [extracellular space] + myo-inositol [extracellular space] <-> proton [cytosol] + myo-inositol [cytosol]
   MetaNetX MNXR3112

79. potassium transport via uniport reversible (facilitated diffusion)
   potassium [extracellular space] <-> potassium [cytosol]
   MetaNetX MNXR3189

80. potassium irreversible transport  via proton symport
   proton [extracellular space] + potassium [extracellular space] -> proton [cytosol] + potassium [cytosol]
   Genes: (BQ2674_RS02805 or BQ2674_RS02810 or BQ2674_RS02815) or BQ2674_RS02800

81. lactose transport via ABC system (import)
   ATP [cytosol] + Water [cytosol] + Lactose [extracellular space] -> ADP [cytosol] + proton [cytosol] + Lactose [cytosol] + hydrogenphosphate [cytosol]
   MetaNetX MNXR3207

82. L-leucine reversible transport via proton symport
   proton [extracellular space] + L-leucine [extracellular space] <-> proton [cytosol] + L-leucine [cytosol]
   MetaNetX MNXR3223

83. maltose transport via ABC system, EC 3.6.3.19
   ATP [cytosol] + Water [cytosol] + Maltose [extracellular space] -> ADP [cytosol] + proton [cytosol] + Maltose [cytosol] + hydrogenphosphate [cytosol]
   MetaNetX MNXR3403

84. maltose transport via PEP:Pyr PTS
   Maltose [extracellular space] + Phosphoenolpyruvate [cytosol] -> Maltose 6-phosphate [cytosol] + Pyruvate [cytosol]
   Genes: BQ2674_RS07050
   MetaNetX MNXR3404

85. mannose transport via ABC transporter
   ATP [cytosol] + Water [cytosol] + D-Mannose [extracellular space] -> ADP [cytosol] + proton [cytosol] + D-Mannose [cytosol] + hydrogenphosphate [cytosol]

86. D-mannose transport via PEP:Pyr PTS
   D-Mannose [extracellular space] + Phosphoenolpyruvate [cytosol] -> D-Mannose 6-phosphate [cytosol] + Pyruvate [cytosol]
   Genes: BQ2674_RS07050
   MetaNetX MNXR3429

87. melibiose transport via ABC system (import)
   ATP [cytosol] + Water [cytosol] + Melibiose [extracellular space] -> ADP [cytosol] + proton [cytosol] + Melibiose [cytosol] + hydrogenphosphate [cytosol]

88. L-methionyl-L-alanine transport via ABC system
   ATP [cytosol] + Water [cytosol] + L-methionyl-L-alanine [extracellular space] -> ADP [cytosol] + proton [cytosol] + L-methionyl-L-alanine [cytosol] + hydrogenphosphate [cytosol]
   Genes: BQ2674_RS00275
   MetaNetX MNXR79907

89. D-methionine transport via ABC system
   ATP [cytosol] + Water [cytosol] + D-Methionine [extracellular space] -> ADP [cytosol] + proton [cytosol] + D-Methionine [cytosol] + hydrogenphosphate [cytosol]
   Genes: (BQ2674_RS05480 or BQ2674_RS06105) and BQ2674_RS02510
   MetaNetX MNXR3489

90. L-methionine S-oxide transport via ABC system
   ATP [cytosol] + Water [cytosol] + L-Methionine Sulfoxide [extracellular space] -> ADP [cytosol] + proton [cytosol] + L-Methionine Sulfoxide [cytosol] + hydrogenphosphate [cytosol]
   Genes: (BQ2674_RS05480 or BQ2674_RS06105) and BQ2674_RS02510
   MetaNetX MNXR3496

91. L-methionine R-oxide transport via ABC system
   ATP [cytosol] + Water [cytosol] + L-methionine-R-sulfoxide [extracellular space] -> ADP [cytosol] + proton [cytosol] + L-methionine-R-sulfoxide [cytosol] + hydrogenphosphate [cytosol]
   Genes: (BQ2674_RS05480 or BQ2674_RS06105) and BQ2674_RS02510
   MetaNetX MNXR27805

92. L-methionine transport via ABC system
   ATP [cytosol] + Water [cytosol] + L-methionine [extracellular space] -> ADP [cytosol] + proton [cytosol] + L-methionine [cytosol] + hydrogenphosphate [cytosol]
   Genes: (BQ2674_RS02510 and (BQ2674_RS06105 or BQ2674_RS05480)) or BQ2674_RS02515
   MetaNetX MNXR3503

93. mannitol transport via PEP:Pyr PTS
   D-Mannitol [extracellular space] + Phosphoenolpyruvate [cytosol] -> D-Mannitol 1-phosphate [cytosol] + Pyruvate [cytosol]
   Genes: BQ2674_RS07050
   MetaNetX MNXR38088

94. manganese transport via ABC system, EC 3.6.3.35
   ATP [cytosol] + Water [cytosol] + Mn2+ [extracellular space] -> ADP [cytosol] + proton [cytosol] + Mn2+ [cytosol] + hydrogenphosphate [cytosol]
   Genes: BQ2674_RS02405 and BQ2674_RS02410 and BQ2674_RS02395 and BQ2674_RS02400
   MetaNetX MNXR19986

95. Uptake of Nicotinic Acid
   Nicotinate [extracellular space] -> Nicotinate [cytosol]
   MetaNetX MNXR3743

96. Transport of Ammonium ion, EC 3.2.1.18
   Ammonium [extracellular space] <-> Ammonium [cytosol]
   MetaNetX MNXR82602

97. NADH:flavorubredoxin oxidoreductase, reversible, EC 1.7.99.7
   proton + Nicotinamide adenine dinucleotide - reduced + 2 Nitric oxide <-> Water + Nitrous oxide + Nicotinamide adenine dinucleotide  (cytosol)
   Genes: BQ2674_RS06240
   MetaNetX MNXR3817

98. O2 transport in via diffusion
   O2 [extracellular space] -> O2 [cytosol]

99. Lead (Pb+2) ABC transporter
   ATP [cytosol] + Water [cytosol] + Lead [cytosol] -> ADP [cytosol] + proton [cytosol] + Lead [extracellular space] + hydrogenphosphate [cytosol]
   Genes: BQ2674_RS07045 or BQ2674_RS01615 or BQ2674_RS05430
   MetaNetX MNXR94339

100. L-phenylalanine reversible transport via proton symport
   proton [extracellular space] + L-phenylalanine [extracellular space] <-> proton [cytosol] + L-phenylalanine [cytosol]
   MetaNetX MNXR29122

101. phosphate transport via ABC system, EC 3.6.3.27
   ATP [cytosol] + Water [cytosol] + hydrogenphosphate [extracellular space] -> ADP [cytosol] + proton [cytosol] + 2 hydrogenphosphate [cytosol]
   Genes: BQ2674_RS02540 or BQ2674_RS06115 or BQ2674_RS02535 or BQ2674_RS02530 or BQ2674_RS02525
   MetaNetX MNXR4293

102. Transport of Orthophosphate, EC 3.2.1.18
   proton [extracellular space] + hydrogenphosphate [extracellular space] <-> proton [cytosol] + hydrogenphosphate [cytosol]
   Genes: BQ2674_RS00455
   MetaNetX MNXR4295

103. Pantothenate reversible transport via proton symport
   proton [extracellular space] + (R)-Pantothenate [extracellular space] <-> proton [cytosol] + (R)-Pantothenate [cytosol]
   MetaNetX MNXR4363

104. Diphosphate export via proton symport
   proton [cytosol] + Diphosphate [cytosol] -> proton [extracellular space] + Diphosphate [extracellular space]
   Genes: BQ2674_RS00455
   MetaNetX MNXR29077

105. putrescine/ornithine antiporter
   Ornithine [cytosol] + Putrescine [extracellular space] <-> Ornithine [extracellular space] + Putrescine [cytosol]
   Genes: BQ2674_RS05940
   MetaNetX MNXR32286

106. putrescine transport in via proton symport
   proton [extracellular space] + Putrescine [extracellular space] -> proton [cytosol] + Putrescine [cytosol]
   Genes: BQ2674_RS05940
   MetaNetX MNXR4520

107. Transport of Pyridoxal
   Pyridoxal [extracellular space] <-> Pyridoxal [cytosol]
   MetaNetX MNXR103370

108. Ubiquinone-8 uptake via ABC transporter
   ATP [cytosol] + Water [cytosol] + Ubiquinone-8 [extracellular space] -> ADP [cytosol] + proton [cytosol] + hydrogenphosphate [cytosol] + Ubiquinone-8 [cytosol]

109. raffinose transport via ABC system (import)
   ATP [cytosol] + Water [cytosol] + Raffinose [extracellular space] -> ADP [cytosol] + proton [cytosol] + hydrogenphosphate [cytosol] + Raffinose [cytosol]

110. riboflavin transport in via proton symport reversible
   proton [extracellular space] + Riboflavin [extracellular space] <-> proton [cytosol] + Riboflavin [cytosol]
   MetaNetX MNXR4624

111. D-ribose transport via ABC system, EC 3.6.3.17
   ATP [cytosol] + Water [cytosol] + D-ribose [extracellular space] -> ADP [cytosol] + proton [cytosol] + hydrogenphosphate [cytosol] + D-ribose [cytosol]
   MetaNetX MNXR69860

112. L-rhamnose transport via proton symport
   proton [extracellular space] + L-Rhamnose [extracellular space] <-> proton [cytosol] + L-Rhamnose [cytosol]
   MetaNetX MNXR4632

113. salicin transport via PEP:Pyr PTS
   Phosphoenolpyruvate [cytosol] + Salicin [extracellular space] -> Pyruvate [cytosol] + Salicin 6-phosphate [cytosol]
   Genes: BQ2674_RS07050
   MetaNetX MNXR55898

114. D sorbitol transport via PEPPyr PTS
   Phosphoenolpyruvate [cytosol] + D-glucitol [extracellular space] -> Pyruvate [cytosol] + D-Sorbitol 6-phosphate [cytosol]
   Genes: BQ2674_RS07050 or BQ2674_RS05060 or BQ2674_RS05065 or BQ2674_RS05060
   MetaNetX MNXR4785

115. D sorbitol transport in via proton symport
   proton [extracellular space] + D-glucitol [extracellular space] <-> proton [cytosol] + D-glucitol [cytosol]
   MetaNetX MNXR27818

116. L-serine reversible transport via proton symport
   proton [extracellular space] + L-serine [extracellular space] <-> proton [cytosol] + L-serine [cytosol]
   Genes: BQ2674_RS03345 or BQ2674_RS06775
   MetaNetX MNXR104352

117. Siroheme transport via ABC system
   ATP [cytosol] + Water [cytosol] + Siroheme [extracellular space] -> ADP [cytosol] + proton [cytosol] + hydrogenphosphate [cytosol] + Siroheme [cytosol]

118. sulfate transport in via proton symport
   proton [extracellular space] + sulfate [extracellular space] <-> proton [cytosol] + sulfate [cytosol]
   MetaNetX MNXR4870

119. spermidine transport via ABC system, EC 3.6.3.31
   ATP [cytosol] + Water [cytosol] + Spermidine [extracellular space] -> ADP [cytosol] + proton [cytosol] + hydrogenphosphate [cytosol] + Spermidine [cytosol]
   MetaNetX MNXR29075

120. succinate transport via proton symport
   proton [extracellular space] + Succinate [extracellular space] <-> proton [cytosol] + Succinate [cytosol]
   MetaNetX MNXR4949

121. sucrose transport via PEP:Pyr PTS, EC 2.7.1.69
   Phosphoenolpyruvate [cytosol] + Sucrose [extracellular space] -> Pyruvate [cytosol] + Sucrose 6-phosphate [cytosol]
   Genes: BQ2674_RS07050
   MetaNetX MNXR4963

122. D-Tagatose transport via ABC system
   ATP [cytosol] + Water [cytosol] + D-tagatose [extracellular space] -> ADP [cytosol] + proton [cytosol] + hydrogenphosphate [cytosol] + D-tagatose [cytosol]

123. Thiamine Transport in via Proton Antiport
   proton [cytosol] + Thiamin [extracellular space] <-> proton [extracellular space] + Thiamin [cytosol]
   MetaNetX MNXR104829

124. trehalose transport via PEP:Pyr PTS, EC 2.7.1.69
   Phosphoenolpyruvate [cytosol] + Trehalose [extracellular space] -> Pyruvate [cytosol] + alpha,alpha-Trehalose 6-phosphate [cytosol]
   Genes: BQ2674_RS07050
   MetaNetX MNXR5126

125. L-tryptophan reversible transport via proton symport
   proton [extracellular space] + L-tryptophan [extracellular space] <-> proton [cytosol] + L-tryptophan [cytosol]
   MetaNetX MNXR5145

126. L-tyrosine reversible transport via proton symport
   proton [extracellular space] + L-tyrosine [extracellular space] <-> proton [cytosol] + L-tyrosine [cytosol]
   MetaNetX MNXR5180

127. uracil transport in via proton symport reversible
   proton [extracellular space] + uracil [extracellular space] <-> proton [cytosol] + uracil [cytosol]
   Genes: BQ2674_RS07900 or BQ2674_RS07900
   MetaNetX MNXR5294

128. L-valine reversible transport via proton symport
   proton [extracellular space] + L-valine [extracellular space] <-> proton [cytosol] + L-valine [cytosol]
   MetaNetX MNXR5323

129. zinc transport via ABC system, EC 3.6.3.5
   ATP [cytosol] + Water [cytosol] + Zinc [extracellular space] -> ADP [cytosol] + proton [cytosol] + hydrogenphosphate [cytosol] + Zinc [cytosol]
   Genes: BQ2674_RS06590 or BQ2674_RS01270 or BQ2674_RS06585
   MetaNetX MNXR5385

130. Copper transport via ABC system, EC 3.6.3.4
   ATP [cytosol] + Cu2+ [extracellular space] + Water [cytosol] -> ADP [cytosol] + Cu2+ [cytosol] + proton [cytosol] + hydrogenphosphate [cytosol]
   Genes: BQ2674_RS07045 or BQ2674_RS05430 or BQ2674_RS01615
   MetaNetX MNXR19990

131. Copper export via ATPase, EC 3.6.3, 3.6.3.4
   ATP [cytosol] + Cu2+ [cytosol] + Water [cytosol] -> ADP [cytosol] + Cu2+ [extracellular space] + proton [cytosol] + hydrogenphosphate [cytosol]
   Genes: BQ2674_RS07045 or BQ2674_RS01615 or BQ2674_RS05430
   MetaNetX MNXR19990

132. L-lysine reversible transport via proton symport
   proton [extracellular space] + L-lysine [extracellular space] <-> proton [cytosol] + L-lysine [cytosol]
   Genes: BQ2674_RS07950 or BQ2674_RS04315
   MetaNetX MNXR3355

133. L-lysine transport out via proton antiport (cytoplasm to extracellular)
   proton [extracellular space] + L-lysine [cytosol] -> proton [cytosol] + L-lysine [extracellular space]

134. magnesium transport via ABC system, EC 3.6.3.2
   ATP [cytosol] + Water [cytosol] + magnesium [extracellular space] -> ADP [cytosol] + proton [cytosol] + magnesium [cytosol] + hydrogenphosphate [cytosol]
   MetaNetX MNXR3513

135. magnesium transport in/out via permease (no H+)
   magnesium [cytosol] <-> magnesium [extracellular space]
   Genes: BQ2674_RS03320
   MetaNetX MNXR3516

Subsystem: Transport, extracellular